rosmarinic acid biosynthesis I

Organism: Sorghum bicolor
Source: SorghumBicolorCyc table of 20230103 (computationally predicted pathway/genome database)

Identifier: PWY-5048
Pathway class: Rosmarinate Biosynthesis
Part of: superpathway of rosmarinic acid biosynthesis
Linked pathways: L-tyrosine -> rosmarinic acid biosynthesis II -> L-tyrosine biosynthesis II
Expected taxonomic range: Tracheophyta
Expected taxonomic range: Tracheophyta
References: PMID 12482446, 12721853, 16133208, 11943155, 5484678, 15284489

Summary (from the reference record of this pathway):
General background: Rosmarinic acid (RA) is an ester of caffeic acid and 3,4-dihydrophenyllactic acid and is widely spread in species of the Lamiaceae and Boraginaceae [PMID 12482446] but also occurs in lower plants such as ferns and hornworts [PMID 12721853]. Beside rosmarinic acid its 3'-O-β-glucoside (rosmarinic acid 3'-O-β-glucoside) has been identified in the hornwort Anthoceros agrestis [PMID 16133208] accumulating up to 1% of the cell dry weight. Other rosmarinic acid derivatives of biological importance are lithospermic acid, a conjugate of rosmarinic acid and caffeic acid, and lithospermic acid B a dimer of rosmarinic acid [PMID 12482446]. The biosynthesis of rosmarinic acid has been extensively studied for two reasons. Rosmarinic acid has been shown to be a useful compound with regard to medicine virtue and as food additive. In addition, RA is considered as a preformed, constitutively accumulated compound involved in the defense against microbes. The other reason was the challenge to unravel the interesting biosynthesis consisting of two parallel biosynthetic pathways that have to be regulated in a coordinated manner [PMID 11943155]. About the pathway: The first report about the biosynthetic route of rosmarinic acid was published in 1970 [PMID 5484678] demonstrating the involvement of two aromatic amino acids, L-tyrosine and L-phenylalanine in the biogenesis of rosmarinate. Since then the entire pathway has been elucidated, mostly in Coleus blumei (syn. Solenostemon scutellarioides - Lamiaceae family) including most of the involved enzymatic steps. Coumaroyl-CoA is one of the essential components being used for the assembly of rosmarinic acid. It is derived from L-phenylalanine in three well characterized enzymatic steps in plants catalyzed by L-phenylalanine-ammonia-lyase (PAL), cinnamic acid 4-hydroxylase (C4H) and 4-coumaric acid-CoA ligase (4CL) (compare phenylpropanoid biosynthesis, initial reactions). Some of those enzymes have been purified from lower plants like hornworts as well [PMID 12721853] indicating that the general biosynthetic route of rosmarinic acid seems to be identical in higher and lower plants. The other metabolic branch contributing to the biosynthesis of RA originates from L-tyrosine resulting in the formation of 4-hydroxyphenyllactate (4HPL). The two moieties of the parallel pathways are connected by rosmarinic acid synthase (RAS) catalyzing a transesterification reaction. The RAS accepted caffeoyl-CoA and 3,4-dihydroxyphenyllactic acid (DHPL) resulting in the formation of rosmarinic acid. It should be noted that only the R(+)-stereoisomer of 3,4-dihydroxyphenyllactic acid is accepted by the RAS. On the other side 4-coumaroyl-CoA and either DHPL or its monohydroxylated isomer, 4-hydroxyphenyllactic acid (pHPL) was converted to their corresponding coumaroyl-hydroxyphenyllactates. The enzymatic capability of RAS and the precedent enzyme hydroxypuruvate reductase [PMID 15284489] to accept different substrates (mono- or dihydroxylated forms of phenyllactates/phenylacetates) prompted the proposition for a potential second biosynthetic route for RA (rosmarinic acid biosynthesis II). The last steps in this pathway are catalyzed by two cytochrome P450 dependent monooxygenases introducing hydroxyl groups to the 3- and 3'-position of 4-coumaroyl-4'-hydroxyphenyllactate [PMID 11943155]. Whereas the 3-hydroxylation of this hydroxycinnamic acid ester has been established the 3'-hydroxylation has yet to be fully characterized.

Steps:
1. L-phenylalanine => trans-cinnamate + ammonium (EC 4.3.1.25, 4.3.1.24; PHENYLALANINE-AMMONIA-LYASE-RXN)
   enzyme: phenylalanine ammonia-lyase, encoded by Sobic.004G220700, Sobic.004G220400, Sobic.004G220500, Sobic.004G220300, Sobic.004G220600, Sobic.001G160500, Sobic.006G148800, Sobic.006G148900
2. H+ + trans-cinnamate + dioxygen + NADPH => H2O + NADP+ + 4-coumarate (EC 1.14.13.11; TRANS-CINNAMATE-4-MONOOXYGENASE-RXN)
   enzyme: cinnamate 4-hydroxylase, encoded by Sobic.003G337400, Sobic.004G141200, Sobic.002G126600
3. 4-coumarate + coenzyme A + ATP => (E)-4-coumaroyl-CoA + AMP + diphosphate (EC 6.2.1.12; 4-COUMARATE--COA-LIGASE-RXN)
   enzyme: 4-coumarate--CoA ligase, encoded by Sobic.010G214900, Sobic.004G062500, Sobic.004G272700, Sobic.007G089900, Sobic.007G145600, Sobic.001G518800, Sobic.001G500800, Sobic.001G465600, Sobic.001G187000, Sobic.002G009700, Sobic.002G009600
4. (R+)-3-(4-hydroxyphenyl)lactate + (E)-4-coumaroyl-CoA => 4-coumaroyl-4'-hydroxyphenyllactate + coenzyme A (EC 2.3.1.-; RXN-7626)
   no enzyme is linked to this step in the database
5. 4-coumaroyl-4'-hydroxyphenyllactate + a reduced [NADPH-hemoprotein reductase] + dioxygen => 4-coumaroyl-3',4'-dihydroxyphenyllactate + an oxidized [NADPH-hemoprotein reductase] + H2O (EC 1.14.14.-; RXN-7630)
   no enzyme is linked to this step in the database
6. 4-coumaroyl-3',4'-dihydroxyphenyllactate + a reduced [NADPH-hemoprotein reductase] + dioxygen => rosmarinate + an oxidized [NADPH-hemoprotein reductase] + H2O (EC 1.14.14.-; RXN-7631)
   no enzyme is linked to this step in the database
7. 4-coumaroyl-4'-hydroxyphenyllactate + a reduced [NADPH-hemoprotein reductase] + dioxygen => caffeoyl-4'-hydroxyphenyllactate + an oxidized [NADPH-hemoprotein reductase] + H2O (EC 1.14.14.-; RXN-7628)
   no enzyme is linked to this step in the database
   follows step 4
8. caffeoyl-4'-hydroxyphenyllactate + a reduced [NADPH-hemoprotein reductase] + dioxygen => rosmarinate + an oxidized [NADPH-hemoprotein reductase] + H2O (EC 1.14.14.-; RXN-7629)
   no enzyme is linked to this step in the database
9. L-tyrosine + 2-oxoglutarate <=> 3-(4-hydroxyphenyl)pyruvate + L-glutamate (EC 2.6.1.1, 2.6.1.57, 2.6.1.5, 2.6.1.27; TYROSINE-AMINOTRANSFERASE-RXN)
   enzyme: tyrosine aminotransferase, encoded by Sobic.003G045600, Sobic.005G200300
10. 3-(4-hydroxyphenyl)pyruvate + NAD(P)H + H+ => (R+)-3-(4-hydroxyphenyl)lactate + NAD(P)+ (EC 1.1.1.237; 1.1.1.222-RXN)
   enzyme: (R+)-3-(4-hydroxyphenyl)lactate:NADP+ oxidoreductase, encoded by Sobic.003G008900

Genes (25): Sobic.004G220700, Sobic.004G220400, Sobic.004G220500, Sobic.004G220300, Sobic.004G220600, Sobic.001G160500, Sobic.006G148800, Sobic.006G148900, Sobic.003G337400, Sobic.004G141200, Sobic.002G126600, Sobic.010G214900, Sobic.004G062500, Sobic.004G272700, Sobic.007G089900, Sobic.007G145600, Sobic.001G518800, Sobic.001G500800, Sobic.001G465600, Sobic.001G187000, Sobic.002G009700, Sobic.002G009600, Sobic.003G045600, Sobic.005G200300, Sobic.003G008900
